Organism: Caloramator proteoclasticus DSM 10124. Proteins placed by automatic annotation (unreviewed entries).

Sub-pathway: CO(2) and NH(3) from carbamoyl phosphate
Step 1 of 1: carbamate kinase (EC 2.7.2.2). Genes: SAMN02746091_01515 (A0A1M4XV93)
  hydrogencarbonate + NH4(+) + ATP = carbamoyl phosphate + ADP + H2O + H(+) [RHEA:10152]

Pathway: carbamoyl phosphate degradation (metabolic intermediate metabolism) in Caloramator proteoclasticus DSM 10124.
